Organism: Erigeron canadensis
Source: MapMan bin assignment (PLAZA 5.0)

Genes assigned to this bin (1):
- ECA233G4627

MapMan bin: RNA biosynthesis > RNA polymerase II-dependent transcription > transcription elongation > ELONGATOR transcription elongation complex > component ELP1
Identifier: 15.3.5.2.1
Parent bin: RNA biosynthesis > RNA polymerase II-dependent transcription > transcription elongation > ELONGATOR transcription elongation complex
